Paraburkholderia_fungorum_MAG_02__testmultiplegenomes_RAST_fbamodel_SEED_model (TheMEMOLab/SalmonMicrobialGenomeAtlas_SMGA): Lysine degradation
Organism: Paraburkholderia fungorum
4 reactions and 3 genes.
The model file names no subsystems; reactions are grouped by the subsystem or pathway that their identifiers have in BiGG, VMH, KEGG or MetaCyc, so a group may be only a fragment of its pathway.

- L-Lysine + H+ => CO2 + Cadaverine in the cytosol_0. L lysine carboxy lyase cadaverine forming (EC 4.1.1.18), encoded by Paraburkholderia_fungorum_MAG_02__testmultiplegenomes.RAST.CDS.3531.
- H2O + NAD + 5-Oxopentanoate => NADH + 2 H+ + Glutarate in the cytosol_0. glutarate-semialdehyde:NAD+ oxidoreductase (EC 1.2.1.20), encoded by Paraburkholderia_fungorum_MAG_02__testmultiplegenomes.RAST.CDS.2701.
- NADPH + O2 + L-Lysine => H2O + NADP + N6-Hydroxy-L-lysine in the cytosol_0. L-lysine,NADPH:oxygen oxidoreductase (6-hydroxylating) (EC 1.14.13.59), encoded by Paraburkholderia_fungorum_MAG_02__testmultiplegenomes.RAST.CDS.7350.
- 2-Oxo-6-aminocaproate => H2O + H+ + delta1-Piperideine-2-carboxylate in the cytosol_0. 6-Amino-2-oxohexanoate cyclation, encoded by unknown gene.